Pathway: Alanine, aspartate and glutamate metabolism - Cedecea davisae
KEGG pathway cdav00250
Organism: Cedecea davisae (Prokaryotes > Bacteria > Enterobacteria > Cedecea)
Projected from a reference pathway through KEGG orthologs, so not all of it need apply to this organism.
Only part of this genome's gene assignments is listed here.
Class: Metabolism > Amino acid metabolism

Reactions
  L-Glutamate <=> Ammonia + 2-Oxoglutarate. L-Glutamate + NADP+ + H2O <=> 2-Oxoglutarate + Ammonia + NADPH + H+ (R00248, EC 1.4.1.13, 1.4.1.4). Catalysed by glutamate dehydrogenase (NADP+): gdhA (ACG1VR_17720); glutamate synthase (NADPH) large chain: gltB (ACG1VR_02025).
  L-Glutamine + 2-Oxoglutarate => L-Glutamate. 2 L-Glutamate + NADP+ <=> L-Glutamine + 2-Oxoglutarate + NADPH + H+ (R00114, EC 1.4.1.13). Catalysed by glutamate synthase (NADPH) large chain: gltB.
  L-Glutamate => L-Glutamine. ATP + L-Glutamate + Ammonia <=> ADP + Orthophosphate + L-Glutamine (R00253, EC 6.3.1.2). Catalysed by glutamine synthetase: glnA (ACG1VR_22795).
  L-Glutamine => Ammonia + L-Glutamate. L-Glutamine + H2O <=> L-Glutamate + Ammonia (R00256, EC 3.5.1.2, 6.3.5.5). Catalysed by glutaminase: glsB (ACG1VR_11480); carbamoyl-phosphate synthase large subunit: carB (ACG1VR_19545); carbamoyl-phosphate synthase small subunit: carA (ACG1VR_19550).
  L-Glutamine => Carbamoyl phosphate. 2 ATP + L-Glutamine + HCO3- + H2O <=> 2 ADP + Orthophosphate + L-Glutamate + Carbamoyl phosphate (R00575, EC 6.3.5.5). Catalysed by carbamoyl-phosphate synthase large subunit: carB; carbamoyl-phosphate synthase small subunit: carA.
  L-Glutamine => D-Glucosamine 6-phosphate. L-Glutamine + D-Fructose 6-phosphate <=> L-Glutamate + D-Glucosamine 6-phosphate (R00768, EC 2.6.1.16). Catalysed by glutamine---fructose-6-phosphate transaminase (isomerizing): glmS (ACG1VR_23020).
  L-Glutamine => 5-Phosphoribosylamine. 5-Phosphoribosylamine + Diphosphate + L-Glutamate <=> L-Glutamine + 5-Phospho-alpha-D-ribose 1-diphosphate + H2O (R01072, EC 2.4.2.14). Catalysed by amidophosphoribosyltransferase: purF (ACG1VR_06690).
  (S)-1-Pyrroline-5-carboxylate <=> L-Glutamate. (S)-1-Pyrroline-5-carboxylate + NAD+ + 2 H2O <=> L-Glutamate + NADH + H+ (R00707, EC 1.2.1.88). Catalysed by RHH-type transcriptional regulator, proline utilization regulon repressor / proline dehydrogenase / delta 1-pyrroline-5-carboxylate dehydrogenase: putA (ACG1VR_14985).
  (S)-1-Pyrroline-5-carboxylate <=> L-Glutamate. (S)-1-Pyrroline-5-carboxylate + NADP+ + 2 H2O <=> L-Glutamate + NADPH + H+ (R00708, EC 1.2.1.88). Catalysed by RHH-type transcriptional regulator, proline utilization regulon repressor / proline dehydrogenase / delta 1-pyrroline-5-carboxylate dehydrogenase: putA.
  L-Alanine <=> Pyruvate. L-Alanine + 2-Oxoglutarate <=> Pyruvate + L-Glutamate (R00258, EC 2.6.1.2). Catalysed by alanine-synthesizing transaminase: alaA (ACG1VR_06860).
  L-Aspartate <=> Oxaloacetate. L-Aspartate + 2-Oxoglutarate <=> Oxaloacetate + L-Glutamate (R00355, EC 2.6.1.1). Catalysed by aspartate aminotransferase: ACG1VR_15635.
  L-Asparagine => L-Aspartate. L-Asparagine + H2O <=> L-Aspartate + Ammonia (R00485, EC 3.5.1.1). Catalysed by L-asparaginase: ansB (ACG1VR_03105), ansA (ACG1VR_14055).
  L-Aspartate => Fumarate. L-Aspartate <=> Fumarate + Ammonia (R00490, EC 4.3.1.1). Catalysed by aspartate ammonia-lyase: aspA (ACG1VR_21050).
  L-Aspartate <=> L-Asparagine. ATP + L-Aspartate + L-Glutamine + H2O <=> AMP + Diphosphate + L-Asparagine + L-Glutamate (R00578, EC 6.3.5.4). Catalysed by asparagine synthase (glutamine-hydrolysing): asnB (ACG1VR_16990).
  N6-(1,2-Dicarboxyethyl)-AMP => Fumarate. N6-(1,2-Dicarboxyethyl)-AMP <=> Fumarate + AMP (R01083, EC 4.3.2.2). Catalysed by adenylosuccinate lyase: purB (ACG1VR_14335).
  L-Aspartate => N-Carbamoyl-L-aspartate. Carbamoyl phosphate + L-Aspartate <=> Orthophosphate + N-Carbamoyl-L-aspartate (R01397, EC 2.1.3.2). Catalysed by aspartate carbamoyltransferase catalytic subunit: pyrB (ACG1VR_02390); aspartate carbamoyltransferase regulatory subunit: pyrI (ACG1VR_02385).
  N-(L-Arginino)succinate => Fumarate. N-(L-Arginino)succinate <=> Fumarate + L-Arginine (R01086, EC 4.3.2.1). Catalysed by argininosuccinate lyase: argH (ACG1VR_22370).
